679663.3 (emmamglass/ProbioticsAndWomensHealth): Arginine and proline metabolism
Organism: Corynebacterium canis
22 reactions and 23 genes.
The model file names no subsystems; reactions are grouped by the subsystem or pathway that their identifiers have in BiGG, VMH, KEGG or MetaCyc, so a group may be only a fragment of its pathway.
The model names genes by KEGG entries, such as lagg:B0E33_10030. These are probably homologs, not this organism's own genes.

- 4-Guanidinobutanamide + H2O → 4-Guanidinobutanoate + NH3 in the cytosol. 4-Guanidinobutanamide amidohydrolase (EC 3.5.1.4), encoded by lagg:B0E33_10030 or cmv:CMUST_07370 or vei:Veis_0353 or chn:A605_13220.
- 4-Hydroxy-L-glutamate + NADH + 2 H+ ⇌ L-4-Hydroxyglutamatesemialdehyde + H2O + NAD in the cytosol. L-erythro-4-Hydroxyglutamate:NAD+ oxidoreductase (EC 1.5.1.12, 1.5.99.8), encoded by cgk:CGERO_01215.
- gamma-L-Glutamylputrescine + H2O + O2 → gamma-glutamyl-gamma-butyraldehyde + NH3 + H2O2 in the cytosol. rxn05124 (EC 1.4.3.-, 1.4.3.M3), encoded by brn:D1F64_03610.
- N-Acetylornithine + 2-Oxoglutarate ⇌ L-Glutamate + 2-Acetamido-5-oxopentanoate in the cytosol. 2-N-acetyl-L-ornithine:2-oxoglutarate 5-aminotransferase (EC 2.6.1.11), encoded by cmq:B840_05810.
- L-Glutamate + Acetyl-CoA → N-Acetyl-L-glutamate + CoA + H+ in the cytosol. Amino-Acid N-Acetyltransferase (EC 2.3.1.1), encoded by xyk:GT347_08875 or chn:A605_06850 or caz:CARG_08835.
- ATP + N-Acetyl-L-glutamate ⇌ ADP + n-acetylglutamyl-phosphate in the cytosol. ACETYLGLUTKIN-RXN (EC 2.7.2.8), encoded by cgl:NCgl1342.
- n-acetylglutamyl-phosphate + NADPH + H+ ⇌ 2-Acetamido-5-oxopentanoate + NADP + Phosphate in the cytosol. N-Acetyl-G-Glutamyl-Phosphate Reductase, Irreversible, Mitochondrial (EC 1.2.1.38), encoded by cvt:B843_06580.
- L-Glutamate + N-Acetylornithine ⇌ Ornithine + N-Acetyl-L-glutamate in the cytosol. 2-N-acetyl-L-ornithine:L-glutamate N-acetyltransferase (EC 2.3.1.35), encoded by chn:A605_06850.
- Ornithine + Carbamoylphosphate → Citrulline + Phosphate + H+ in the cytosol. Carbamoyl-phosphate:L-ornithine carbamoyltransferase (EC 2.1.3.3), encoded by cmd:B841_06420.
- Ornithine → L-Proline + NH3 in the cytosol. L-Ornithine Ammonia-Lyase (Cyclizing; L-Proline-Forming) (EC 4.3.1.12), encoded by car:cauri_1343.
- L-Proline → D-Proline in the cytosol. Proline Racemase (EC 5.1.1.4), encoded by hdi:HDIA_0807.
- NADP + L-Proline ⇌ NADPH + 2 H+ + 1-Pyrroline-5-carboxylate in the cytosol. 1-pyrroline-5-carboxylate reductase (EC 1.5.1.2), encoded by cvt:B843_01845.
- NAD + L-Proline ⇌ NADH + 2 H+ + 1-Pyrroline-5-carboxylate in the cytosol. 1-pyrroline-5-carboxylate reductase (EC 1.5.1.2), encoded by cvt:B843_01845.
- L-Glutamate5-semialdehyde + H2O + NAD ⇌ NADH + L-Glutamate + 2 H+ in the cytosol. L-Glutamate 5-semialdehyde:NAD+ oxidoreductase (EC 1.2.1.88, 1.5.1.12), encoded by cgk:CGERO_01215.
- ATP + L-Glutamate ⇌ L-Glutamyl 5-phosphate + ADP in the cytosol. ATP-L-glutamate 5-phosphotransferase (EC 2.7.2.11), encoded by ccn:H924_09925.
- NADPH + H+ + L-Glutamyl 5-phosphate → NADP + Phosphate + L-Glutamate5-semialdehyde in the cytosol. Glutamate-5-Semialdehyde Dehydrogenase, Glyoxysome (EC 1.2.1.41), encoded by cted:CTEST_09870.
- (2S,4R)-2-amino-4-hydroxypentanedioate + 2-Oxoglutarate ⇌ (2R)-2-hydroxy-4-oxopentanedioate + L-Glutamate in the cytosol. L-erythro-4-Hydroxyglutamate:2-oxoglutarate aminotransferase (EC 2.6.1.1, 2.6.1.23), encoded by pdl:Pyrde_0918.
- Allophanate + H2O + 3 H+ → 2 CO2 + 2 NH3 in the cytosol. Urea-1-carboxylate amidohydrolase (EC 3.5.1.54), encoded by ndp:E2C04_14660 or acb:A1S_1269.
- Acetyl-CoA + Putrescine → N-Acetylputrescine + CoA + H+ in the cytosol. Acetyl-Coa:Putrescine N-Acetyltransferase (EC 2.3.1.57), encoded by nac:AQV86_03820.
- trans-4-Hydroxy-L-proline + NAD ⇌ 3-Hydroxy-L-1-pyrroline-5-carboxylate + NADH + 2 H+ in the cytosol. HPROa (EC 1.5.1.2), encoded by cvt:B843_01845.
- NADP + trans-4-Hydroxy-L-proline ⇌ NADPH + 2 H+ + 3-Hydroxy-L-1-pyrroline-5-carboxylate in the cytosol. L-hydroxyproline dehydrogenase (NADP) (EC 1.5.1.2), encoded by cvt:B843_01845.
- H2O + O2 + Putrescine → 4-Aminobutanal + NH3 + H2O2 in the cytosol. Putrescine:oxygen oxidoreductase (deaminating) (EC 1.4.3.10, 1.4.3.22), encoded by cmv:CMUST_11955.

Genes: xyk:GT347_08875, chn:A605_06850, caz:CARG_08835, cvt:B843_06580, lagg:B0E33_10030, cmv:CMUST_07370, vei:Veis_0353, chn:A605_13220, cgl:NCgl1342, cgk:CGERO_01215, cmd:B841_06420, brn:D1F64_03610, cmq:B840_05810, ccn:H924_09925, hdi:HDIA_0807, pdl:Pyrde_0918, ndp:E2C04_14660, acb:A1S_1269, nac:AQV86_03820, car:cauri_1343, cvt:B843_01845, cmv:CMUST_11955, cted:CTEST_09870